Transport reactions in Monodelphis domestica (part 3 of 20)
Subsystem of 13616 (GEMsforTrophicLevels), a genome-scale metabolic model of Monodelphis domestica. It holds 4139 reactions and 623 genes.

279. HMR_6200
   HCO3- [cytosol] + prostaglandin F2alpha [extracellular] + S-glutathionyl-2-4-dinitrobenzene [cytosol] <=> HCO3- [extracellular] + prostaglandin F2alpha [cytosol] + S-glutathionyl-2-4-dinitrobenzene [extracellular]
   Genes: LOC100011628 or LOC100618576 or LOC100011666
   Evidence: PMID 14579113, 11076396

280. HMR_6201
   HCO3- [cytosol] + prostaglandin F2alpha [extracellular] + S-glutathionyl-ethacrynic acid [cytosol] <=> HCO3- [extracellular] + prostaglandin F2alpha [cytosol] + S-glutathionyl-ethacrynic acid [extracellular]
   Genes: LOC100011628 or LOC100618576 or LOC100011666
   Evidence: PMID 14579113, 11076396

281. HMR_6203
   HCO3- [cytosol] + prostaglandin F2beta [extracellular] + S-glutathionyl-2-4-dinitrobenzene [cytosol] <=> HCO3- [extracellular] + prostaglandin F2beta [cytosol] + S-glutathionyl-2-4-dinitrobenzene [extracellular]
   Genes: LOC100011628 or LOC100618576 or LOC100011666
   Evidence: PMID 14579113, 11076396

282. HMR_6204
   HCO3- [cytosol] + prostaglandin F2beta [extracellular] + S-glutathionyl-ethacrynic acid [cytosol] <=> HCO3- [extracellular] + prostaglandin F2beta [cytosol] + S-glutathionyl-ethacrynic acid [extracellular]
   Genes: LOC100011628 or LOC100618576 or LOC100011666
   Evidence: PMID 14579113, 11076396

283. HMR_6206
   HCO3- [cytosol] + prostaglandin G2 [extracellular] + S-glutathionyl-2-4-dinitrobenzene [cytosol] <=> HCO3- [extracellular] + prostaglandin G2 [cytosol] + S-glutathionyl-2-4-dinitrobenzene [extracellular]
   Genes: LOC100011628 or LOC100618576 or LOC100011666
   Evidence: PMID 14579113, 11076396

284. HMR_6207
   HCO3- [cytosol] + prostaglandin G2 [extracellular] + S-glutathionyl-ethacrynic acid [cytosol] <=> HCO3- [extracellular] + prostaglandin G2 [cytosol] + S-glutathionyl-ethacrynic acid [extracellular]
   Genes: LOC100011628 or LOC100618576 or LOC100011666
   Evidence: PMID 14579113, 11076396

285. HMR_6209
   HCO3- [cytosol] + prostaglandin H2 [extracellular] + S-glutathionyl-2-4-dinitrobenzene [cytosol] <=> HCO3- [extracellular] + prostaglandin H2 [cytosol] + S-glutathionyl-2-4-dinitrobenzene [extracellular]
   Genes: LOC100011628 or LOC100618576 or LOC100011666
   Evidence: PMID 14579113, 11076396

286. HMR_6210
   HCO3- [cytosol] + prostaglandin H2 [extracellular] + S-glutathionyl-ethacrynic acid [cytosol] <=> HCO3- [extracellular] + prostaglandin H2 [cytosol] + S-glutathionyl-ethacrynic acid [extracellular]
   Genes: LOC100011628 or LOC100618576 or LOC100011666
   Evidence: PMID 14579113, 11076396

287. HMR_6212
   HCO3- [cytosol] + prostaglandin I2 [extracellular] + S-glutathionyl-2-4-dinitrobenzene [cytosol] <=> HCO3- [extracellular] + prostaglandin I2 [cytosol] + S-glutathionyl-2-4-dinitrobenzene [extracellular]
   Genes: LOC100011628 or LOC100618576 or LOC100011666
   Evidence: PMID 14579113, 11076396

288. HMR_6213
   HCO3- [cytosol] + prostaglandin I2 [extracellular] + S-glutathionyl-ethacrynic acid [cytosol] <=> HCO3- [extracellular] + prostaglandin I2 [cytosol] + S-glutathionyl-ethacrynic acid [extracellular]
   Genes: LOC100011628 or LOC100618576 or LOC100011666
   Evidence: PMID 14579113, 11076396

289. HMR_6221
   GSH [cytosol] + HCO3- [cytosol] + leukotriene A4 [extracellular] <=> GSH [extracellular] + HCO3- [extracellular] + leukotriene A4 [cytosol]
   Genes: SLCO2A1
   Evidence: PMID 11076394, 11076396, 14579113

290. HMR_6222
   GSH [cytosol] + HCO3- [cytosol] + leukotriene B4 [extracellular] <=> GSH [extracellular] + HCO3- [extracellular] + leukotriene B4 [cytosol]
   Genes: SLCO2A1
   Evidence: PMID 11076394, 11076396, 14579113

291. HMR_6223
   GSH [cytosol] + HCO3- [cytosol] + leukotriene F4 [extracellular] <=> GSH [extracellular] + HCO3- [extracellular] + leukotriene F4 [cytosol]
   Genes: SLCO2A1
   Evidence: PMID 11076394, 11076396, 14579113

292. HMR_6224
   GSH [cytosol] + HCO3- [cytosol] + prostaglandin A1 [extracellular] <=> GSH [extracellular] + HCO3- [extracellular] + prostaglandin A1 [cytosol]
   Genes: SLCO2A1
   Evidence: PMID 11076394, 11076396, 14579113

293. HMR_6225
   GSH [cytosol] + HCO3- [cytosol] + prostaglandin A2 [extracellular] <=> GSH [extracellular] + HCO3- [extracellular] + prostaglandin A2 [cytosol]
   Genes: SLCO2A1
   Evidence: PMID 11076394, 11076396, 14579113

294. HMR_6226
   GSH [cytosol] + HCO3- [cytosol] + prostaglandin B1 [extracellular] <=> GSH [extracellular] + HCO3- [extracellular] + prostaglandin B1 [cytosol]
   Genes: SLCO2A1
   Evidence: PMID 11076394, 11076396, 14579113

295. HMR_6227
   GSH [cytosol] + HCO3- [cytosol] + prostaglandin B2 [extracellular] <=> GSH [extracellular] + HCO3- [extracellular] + prostaglandin B2 [cytosol]
   Genes: SLCO2A1
   Evidence: PMID 11076394, 11076396, 14579113

296. HMR_6228
   GSH [cytosol] + HCO3- [cytosol] + prostaglandin C1 [extracellular] <=> GSH [extracellular] + HCO3- [extracellular] + prostaglandin C1 [cytosol]
   Genes: SLCO2A1
   Evidence: PMID 11076394, 11076396, 14579113

297. HMR_6229
   GSH [cytosol] + HCO3- [cytosol] + prostaglandin C2 [extracellular] <=> GSH [extracellular] + HCO3- [extracellular] + prostaglandin C2 [cytosol]
   Genes: SLCO2A1
   Evidence: PMID 11076394, 11076396, 14579113

298. HMR_6230
   GSH [cytosol] + HCO3- [cytosol] + prostaglandin D1 [extracellular] <=> GSH [extracellular] + HCO3- [extracellular] + prostaglandin D1 [cytosol]
   Genes: SLCO2A1
   Evidence: PMID 11076394, 11076396, 14579113

299. HMR_6231
   GSH [cytosol] + HCO3- [cytosol] + prostaglandin D2 [extracellular] <=> GSH [extracellular] + HCO3- [extracellular] + prostaglandin D2 [cytosol]
   Genes: SLCO2A1
   Evidence: PMID 11076394, 11076396, 14579113

300. HMR_6232
   GSH [cytosol] + HCO3- [cytosol] + prostaglandin D3 [extracellular] <=> GSH [extracellular] + HCO3- [extracellular] + prostaglandin D3 [cytosol]
   Genes: SLCO2A1
   Evidence: PMID 11076394, 11076396, 14579113

301. HMR_6233
   GSH [cytosol] + HCO3- [cytosol] + prostaglandin E1 [extracellular] <=> GSH [extracellular] + HCO3- [extracellular] + prostaglandin E1 [cytosol]
   Genes: SLCO2A1
   Evidence: PMID 11076394, 11076396, 14579113

302. HMR_6234
   GSH [cytosol] + HCO3- [cytosol] + prostaglandin E3 [extracellular] <=> GSH [extracellular] + HCO3- [extracellular] + prostaglandin E3 [cytosol]
   Genes: SLCO2A1
   Evidence: PMID 11076394, 11076396, 14579113

303. HMR_6235
   GSH [cytosol] + HCO3- [cytosol] + prostaglandin F1alpha [extracellular] <=> GSH [extracellular] + HCO3- [extracellular] + prostaglandin F1alpha [cytosol]
   Genes: SLCO2A1
   Evidence: PMID 11076394, 11076396, 14579113

304. HMR_6236
   GSH [cytosol] + HCO3- [cytosol] + prostaglandin F2alpha [extracellular] <=> GSH [extracellular] + HCO3- [extracellular] + prostaglandin F2alpha [cytosol]
   Genes: SLCO2A1
   Evidence: PMID 11076394, 11076396, 14579113

305. HMR_6237
   GSH [cytosol] + HCO3- [cytosol] + prostaglandin F2beta [extracellular] <=> GSH [extracellular] + HCO3- [extracellular] + prostaglandin F2beta [cytosol]
   Genes: SLCO2A1
   Evidence: PMID 11076394, 11076396, 14579113

306. HMR_6238
   GSH [cytosol] + HCO3- [cytosol] + prostaglandin G2 [extracellular] <=> GSH [extracellular] + HCO3- [extracellular] + prostaglandin G2 [cytosol]
   Genes: SLCO2A1
   Evidence: PMID 11076394, 11076396, 14579113

307. HMR_6239
   GSH [cytosol] + HCO3- [cytosol] + prostaglandin H2 [extracellular] <=> GSH [extracellular] + HCO3- [extracellular] + prostaglandin H2 [cytosol]
   Genes: SLCO2A1
   Evidence: PMID 11076394, 11076396, 14579113

308. HMR_6240
   GSH [cytosol] + HCO3- [cytosol] + prostaglandin I2 [extracellular] <=> GSH [extracellular] + HCO3- [extracellular] + prostaglandin I2 [cytosol]
   Genes: SLCO2A1
   Evidence: PMID 11076394, 11076396, 14579113

309. Resistance-Nodulation-Cell Division (Rnd) Tcdb:2.A.60.1.2
   GSH [cytosol] + HCO3- [cytosol] + 10-HETE [extracellular] <=> 10-HETE [cytosol] + GSH [extracellular] + HCO3- [extracellular]
   Genes: SLCO2A1
   Evidence: PMID 11076394, 11076396, 14579113

310. Organic Anion Transporter 5 Utilized Transport
   10-HETE [extracellular] <=> 10-HETE [cytosol]
   Genes: LOC100016419
   Evidence: PMID 11023036, 12739169, 12856180, 12883891, 1554704, 18021224, 4553030, 793184, 8725559, 8781017

311. Transport of W-Hydroxyl Arachidonic Acid, Active Transport
   10-HETE [cytosol] + ATP [cytosol] + H2O [cytosol] => ADP [cytosol] + H+ [cytosol] + Pi [cytosol] + 10-HETE [extracellular]
   Evidence: PMID 24653705, 9831619, 5555776, 23104810

312. Resistance-Nodulation-Cell Division (Rnd) Tcdb:2.A.60.1.5
   glutathionyl-leukotriene C4 [cytosol] + HCO3- [cytosol] + 10-HETE [extracellular] => 10-HETE [cytosol] + glutathionyl-leukotriene C4 [extracellular] + HCO3- [extracellular]
   Genes: LOC100011628 or LOC100618576 or LOC100011666
   Evidence: PMID 11076396, 14579113

313. Transport of W-Hydroxyl Arachidonic Acid, Diffusion
   10-HETE [cytosol] <=> 10-HETE [extracellular]

314. Resistance-Nodulation-Cell Division (Rnd) Tcdb:2.A.60.1.5
   HCO3- [cytosol] + S-glutathionyl-2-4-dinitrobenzene [cytosol] + 10-HETE [extracellular] => 10-HETE [cytosol] + HCO3- [extracellular] + S-glutathionyl-2-4-dinitrobenzene [extracellular]
   Genes: LOC100011628 or LOC100618576 or LOC100011666
   Evidence: PMID 11076396, 14579113

315. Bicarbonate Transport (HCl/ (Hcl/NaHCO3 Exchange)
   chloride [cytosol] + H+ [cytosol] + HCO3- [extracellular] + Na+ [extracellular] <=> chloride [extracellular] + H+ [extracellular] + HCO3- [cytosol] + Na+ [cytosol]
   Genes: SLC4A10
   Evidence: PMID 14722772

316. HMR_4956
   2 chloride [extracellular] + K+ [extracellular] + Na+ [extracellular] => 2 chloride [cytosol] + K+ [cytosol] + Na+ [cytosol]
   Genes: SLC12A1 or SLC12A2
   Evidence: PMID 12739168, 8640224

317. HMR_5990
   chloride [cytosol] + K+ [cytosol] => chloride [extracellular] + K+ [extracellular]
   Genes: SLC12A7 or SLC12A6 or SLC12A4 or SLC12A5
   Evidence: PMID 12739168, 8663127

318. HMR_5454
   chloride [extracellular] + 2 Na+ [extracellular] + taurine [extracellular] => chloride [cytosol] + 2 Na+ [cytosol] + taurine [cytosol]
   Genes: SLC6A6
   Evidence: PMID 12719981

319. Transport of 3-Ureidopropionate
   chloride [extracellular] + 2 Na+ [extracellular] + 3-ureidopropionate [extracellular] <=> 3-ureidopropionate [cytosol] + chloride [cytosol] + 2 Na+ [cytosol]

320. Transport of 3-Ureidopropionate
   H+ [extracellular] + 3-ureidopropionate [extracellular] <=> 3-ureidopropionate [cytosol] + H+ [cytosol]

321. Transport of 3-Ureidopropionate
   3-ureidopropionate [extracellular] <=> 3-ureidopropionate [cytosol]

322. Betaine Transport by Bgt
   betaine [extracellular] + chloride [extracellular] + Na+ [extracellular] <=> betaine [cytosol] + chloride [cytosol] + Na+ [cytosol]
   Genes: SLC6A12

323. HMR_8890
   betaine [cytosol] <=> betaine [mitochondria]

324. GABA Transport by Bgt
   4-aminobutyrate [extracellular] + chloride [extracellular] + Na+ [extracellular] <=> 4-aminobutyrate [cytosol] + chloride [cytosol] + Na+ [cytosol]
   Genes: SLC6A12

325. HMR_7738
   3 4-aminobutyrate [cytosol] + ATP [cytosol] + H2O [cytosol] => 3 4-aminobutyrate [extracellular] + ADP [cytosol] + H+ [cytosol] + Pi [cytosol]
   Genes: SLC32A1

326. HMR_4691
   4-aminobutyrate [extracellular] + 2 Na+ [extracellular] => 4-aminobutyrate [cytosol] + 2 Na+ [cytosol]
   Genes: SLC6A11 or SLC6A1 or SLC6A12 or SLC6A13

327. HMR_4692
   4-aminobutyrate [cytosol] <=> 4-aminobutyrate [mitochondria]

328. HMR_8355
   4-aminobutyrate [cytosol] + H+ [cytosol] <=> 4-aminobutyrate [lysosome] + H+ [lysosome]
   Genes: LOC100024692 or LOC100029470 or LOC100029463

329. GABA Secretion via Secretory Vesicle (ATP Driven)
   4-aminobutyrate [cytosol] + ATP [cytosol] + H2O [cytosol] => 4-aminobutyrate [extracellular] + ADP [cytosol] + H+ [cytosol] + Pi [cytosol]
   Genes: SLC32A1
   Evidence: PMID 12750892, 15383652

330. HMR_8354
   4-aminobutyrate [extracellular] + H+ [extracellular] => 4-aminobutyrate [cytosol] + H+ [cytosol]
   Genes: LOC100024692 or LOC100029470 or LOC100029463

331. Transport of GABA
   4-aminobutyrate [cytosol] => 4-aminobutyrate [nucleus]

332. HMR 9604
   4-aminobutyrate [extracellular] + 2 chloride [extracellular] + 3 Na+ [extracellular] => 4-aminobutyrate [cytosol] + 2 chloride [cytosol] + 3 Na+ [cytosol]
   Genes: SLC6A12

333. Malonate Transport, Antiport with Chloride
   chloride [extracellular] + malonate [cytosol] <=> chloride [cytosol] + malonate [extracellular]
   Evidence: PMID 3627105

334. Transport of L-Cysteate, Taurine Transport System
   chloride [extracellular] + 2 Na+ [extracellular] + L-cysteate [extracellular] <=> chloride [cytosol] + L-cysteate [cytosol] + 2 Na+ [cytosol]
   Evidence: PMID 4716833

335. 2-Methylbutyrylglycine Transport, Extracellular
   chloride [cytosol] + 3 Na+ [cytosol] + 2-methylbutyrylglycine [cytosol] <=> chloride [extracellular] + 3 Na+ [extracellular] + 2-methylbutyrylglycine [extracellular]
   Genes: SLC6A5
   Evidence: PMID 16899062, 2345678, 15817498, 12719981

336. HMR_5455
   chloride [extracellular] + glycine [extracellular] + 2 Na+ [extracellular] => chloride [cytosol] + glycine [cytosol] + 2 Na+ [cytosol]
   Genes: SLC6A9
   Evidence: PMID 12719981

337. 3-Methyl-Crotonyl-Glycine Transport, Extracellular
   chloride [cytosol] + 3 Na+ [cytosol] + 3-methylcrotonoylglycine [cytosol] <=> chloride [extracellular] + 3 Na+ [extracellular] + 3-methylcrotonoylglycine [extracellular]
   Genes: SLC6A5
   Evidence: PMID 20649585, 12719981

338. HMR_5457
   chloride [extracellular] + glycine [extracellular] + 3 Na+ [extracellular] => chloride [cytosol] + glycine [cytosol] + 3 Na+ [cytosol]
   Genes: SLC6A5

339. Isovalerylglycine Transport, Extracellular
   chloride [cytosol] + 3 Na+ [cytosol] + isovalerylglycine [cytosol] <=> chloride [extracellular] + 3 Na+ [extracellular] + isovalerylglycine [extracellular]
   Genes: SLC6A5
   Evidence: PMID 20649585, 12719981

340. HMR_6058
   chloride [extracellular] => chloride [cytosol]
   Genes: SLC26A9 or SLC26A7
   Evidence: PMID 12811560

341. Chloride Hydroxide Mitochondrial Transport
   hydroxide [cytosol] + chloride [mitochondria] <=> chloride [cytosol] + hydroxide [mitochondria]

342. CLCFTRtm
   chloride [cytosol] <=> chloride [mitochondria]

343. HMR_8745
   hydroxide [cytosol] + thiamin-P [mitochondria] <=> hydroxide [mitochondria] + thiamin-P [cytosol]

344. HMR_8747
   2 hydroxide [mitochondria] + thiamin-PP [cytosol] => 2 hydroxide [cytosol] + thiamin-PP [mitochondria]

345. HMR_6533
   2 chloride [extracellular] + hydroxide [cytosol] => 2 chloride [cytosol] + hydroxide [extracellular]
   Genes: SLC26A6

346. HMR_7682
   5-formyl-THF [cytosol] + hydroxide [extracellular] <=> 5-formyl-THF [extracellular] + hydroxide [cytosol]
   Genes: ENSMODG00000018853
   Evidence: PMID 9602167

347. 5-Formyltetrahydrofolate Transport via Anion Exchange
   5-formyl-THF [extracellular] + H2O [cytosol] <=> 5-formyl-THF [cytosol] + H2O [extracellular]
   Genes: ENSMODG00000018853
   Evidence: PMID 11375437, 14770311

348. HMR_7683
   5-methyl-THF [cytosol] + hydroxide [extracellular] <=> 5-methyl-THF [extracellular] + hydroxide [cytosol]
   Genes: ENSMODG00000018853
   Evidence: PMID 9602167

349. HMR_3916
   5-methyl-THF [cytosol] <=> 5-methyl-THF [extracellular]
   Genes: LOC100015543

350. 5-Methyltetrahydrofolate Transport via Anion Exchange
   5-methyl-THF [extracellular] + H2O [cytosol] <=> 5-methyl-THF [cytosol] + H2O [extracellular]
   Genes: ENSMODG00000018853
   Evidence: PMID 11375437, 14770311

351. HMR_7684
   folate [cytosol] + hydroxide [extracellular] <=> folate [extracellular] + hydroxide [cytosol]
   Genes: ENSMODG00000018853
   Evidence: PMID 9602167

352. HMR_5007
   folate [extracellular] => folate [cytosol]
   Genes: LOC100015543
   Evidence: PMID 14739191, 14977409, 14998787, 16109384, 16171773, 16750224

353. HMR_5006
   folate [cytosol] => folate [mitochondria]
   Evidence: PMID 14739191, 14977409, 14998787, 16109384, 16171773, 16750224

354. Folate Transport via Anion Antiport, EC 3.1.3.11
   folate [extracellular] + H2O [cytosol] <=> folate [cytosol] + H2O [extracellular]
   Genes: ENSMODG00000018853
   Evidence: PMID 11375437, 14770311

355. Folate Transport by ABCa11
   ATP [cytosol] + folate [cytosol] + H2O [cytosol] => ADP [cytosol] + folate [extracellular] + H+ [cytosol] + Pi [cytosol]
   Genes: ABCC5 or ABCC2 or ABCC1 or ABCC4 or ABCG2 or ABCC11 or ENSMODG00000043475

356. Transport of Folate
   folate [extracellular] + H+ [extracellular] => folate [cytosol] + H+ [cytosol]
   Genes: SLC46A1
   Evidence: PMID 19762432

357. Folate Transport by Oat1
   AKG [cytosol] + folate [extracellular] + Na+ [extracellular] <=> AKG [extracellular] + folate [cytosol] + Na+ [cytosol]
   Genes: SLC22A6

358. HMR_4933
   AKG [extracellular] + Na+ [extracellular] => AKG [cytosol] + Na+ [cytosol]
   Genes: SLC25A19
   Evidence: PMID 11287335, 11327718

359. HMR_9588
   AKG [cytosol] + cimetidine [extracellular] => AKG [extracellular] + cimetidine [cytosol]
   Genes: SLC22A6 or SLC22A7 or LOC100013146

360. HMR_5992
   AKG [extracellular] + 3 Na+ [extracellular] => AKG [cytosol] + 3 Na+ [cytosol]
   Genes: SLC13A3
   Evidence: PMID 12739168, 12915942

361. HMR_6014
   AKG [cytosol] + pyruvate [extracellular] <=> AKG [extracellular] + pyruvate [cytosol]
   Genes: SLC16A1 or SLC16A4 or SLC16A3 or SLC16A6 or SLC16A5 or SLC16A7 or SLC16A8
   Evidence: PMID 12739169

362. HMR_6022
   acetate [extracellular] + AKG [cytosol] <=> acetate [cytosol] + AKG [extracellular]
   Genes: SLC16A1 or SLC16A4 or SLC16A3 or SLC16A6 or SLC16A5 or SLC16A7 or SLC16A8
   Evidence: PMID 12739169

363. HMR_6001
   acetate [cytosol] + acetoacetate [extracellular] <=> acetate [extracellular] + acetoacetate [cytosol]
   Genes: SLC16A1 or SLC16A4 or SLC16A3 or SLC16A6 or SLC16A5 or SLC16A7 or SLC16A8
   Evidence: PMID 12739169

364. HMR_4934
   acetate [extracellular] + Na+ [extracellular] => acetate [cytosol] + Na+ [cytosol]
   Evidence: PMID 12107270, 12739169, 12829793, 17245649, 18375207, 8476015, 8557697, 9786900

365. HMR_6008
   2-hydroxybutyrate [cytosol] + acetate [extracellular] <=> 2-hydroxybutyrate [extracellular] + acetate [cytosol]
   Genes: SLC16A1 or SLC16A4 or SLC16A3 or SLC16A6 or SLC16A5 or SLC16A7 or SLC16A8
   Evidence: PMID 12739169

366. HMR_6006
   2-hydroxybutyrate [cytosol] + acetoacetate [extracellular] <=> 2-hydroxybutyrate [extracellular] + acetoacetate [cytosol]
   Genes: SLC16A1 or SLC16A4 or SLC16A3 or SLC16A6 or SLC16A5 or SLC16A7 or SLC16A8
   Evidence: PMID 12739169

367. HMR_6007
   2-hydroxybutyrate [cytosol] + pyruvate [extracellular] <=> 2-hydroxybutyrate [extracellular] + pyruvate [cytosol]
   Genes: SLC16A1 or SLC16A4 or SLC16A3 or SLC16A6 or SLC16A5 or SLC16A7 or SLC16A8
   Evidence: PMID 12739169

368. HMR_6009
   2-hydroxybutyrate [cytosol] + formate [extracellular] <=> 2-hydroxybutyrate [extracellular] + formate [cytosol]
   Genes: SLC16A1 or SLC16A4 or SLC16A3 or SLC16A6 or SLC16A5 or SLC16A7 or SLC16A8
   Evidence: PMID 12739169

369. HMR_6010
   2-hydroxybutyrate [cytosol] + propanoate [extracellular] <=> 2-hydroxybutyrate [extracellular] + propanoate [cytosol]
   Genes: SLC16A1 or SLC16A4 or SLC16A3 or SLC16A6 or SLC16A5 or SLC16A7 or SLC16A8
   Evidence: PMID 12739169

370. HMR_6011
   2-hydroxybutyrate [cytosol] + L-lactate [extracellular] <=> 2-hydroxybutyrate [extracellular] + L-lactate [cytosol]
   Genes: SLC16A1 or SLC16A4 or SLC16A3 or SLC16A6 or SLC16A5 or SLC16A7 or SLC16A8
   Evidence: PMID 12739169

371. HMR_6012
   2-hydroxybutyrate [cytosol] + butyrate [extracellular] <=> 2-hydroxybutyrate [extracellular] + butyrate [cytosol]
   Genes: SLC16A1 or SLC16A4 or SLC16A3 or SLC16A6 or SLC16A5 or SLC16A7 or SLC16A8
   Evidence: PMID 12739169

372. HMR_6013
   2-hydroxybutyrate [cytosol] + retinoate [extracellular] <=> 2-hydroxybutyrate [extracellular] + retinoate [cytosol]
   Genes: SLC16A1 or SLC16A4 or SLC16A3 or SLC16A6 or SLC16A5 or SLC16A7 or SLC16A8
   Evidence: PMID 12739169

373. HMR_6030
   2-hydroxybutyrate [cytosol] + AKG [extracellular] <=> 2-hydroxybutyrate [extracellular] + AKG [cytosol]
   Genes: SLC16A1 or SLC16A4 or SLC16A3 or SLC16A6 or SLC16A5 or SLC16A7 or SLC16A8
   Evidence: PMID 12739169

374. HMR_6054
   (R)-3-hydroxybutanoate [cytosol] + 2-hydroxybutyrate [extracellular] <=> (R)-3-hydroxybutanoate [extracellular] + 2-hydroxybutyrate [cytosol]
   Genes: SLC16A1 or SLC16A4 or SLC16A3 or SLC16A6 or SLC16A5 or SLC16A7 or SLC16A8
   Evidence: PMID 12739169

375. HMR_5018
   (R)-3-hydroxybutanoate [extracellular] + H+ [extracellular] => (R)-3-hydroxybutanoate [cytosol] + H+ [cytosol]
   Genes: SLC16A1 or SLC16A4 or SLC16A3 or SLC16A6 or SLC16A5 or SLC16A7 or SLC16A8
   Evidence: PMID 12739169, 18305372

376. HMR_6021
   (R)-3-hydroxybutanoate [cytosol] + pyruvate [extracellular] <=> (R)-3-hydroxybutanoate [extracellular] + pyruvate [cytosol]
   Genes: SLC16A1 or SLC16A4 or SLC16A3 or SLC16A6 or SLC16A5 or SLC16A7 or SLC16A8
   Evidence: PMID 12739169

377. HMR_6029
   (R)-3-hydroxybutanoate [cytosol] + AKG [extracellular] <=> (R)-3-hydroxybutanoate [extracellular] + AKG [cytosol]
   Genes: SLC16A1 or SLC16A4 or SLC16A3 or SLC16A6 or SLC16A5 or SLC16A7 or SLC16A8
   Evidence: PMID 12739169

378. HMR_6036
   (R)-3-hydroxybutanoate [cytosol] + acetate [extracellular] <=> (R)-3-hydroxybutanoate [extracellular] + acetate [cytosol]
   Genes: SLC16A1 or SLC16A4 or SLC16A3 or SLC16A6 or SLC16A5 or SLC16A7 or SLC16A8
   Evidence: PMID 12739169

379. HMR_6041
   (R)-3-hydroxybutanoate [cytosol] + formate [extracellular] <=> (R)-3-hydroxybutanoate [extracellular] + formate [cytosol]
   Genes: SLC16A1 or SLC16A4 or SLC16A3 or SLC16A6 or SLC16A5 or SLC16A7 or SLC16A8
   Evidence: PMID 12739169

380. HMR_6045
   (R)-3-hydroxybutanoate [cytosol] + propanoate [extracellular] <=> (R)-3-hydroxybutanoate [extracellular] + propanoate [cytosol]
   Genes: SLC16A1 or SLC16A4 or SLC16A3 or SLC16A6 or SLC16A5 or SLC16A7 or SLC16A8
   Evidence: PMID 12739169

381. HMR_6047
   (R)-3-hydroxybutanoate [cytosol] + acetoacetate [extracellular] <=> (R)-3-hydroxybutanoate [extracellular] + acetoacetate [cytosol]
   Genes: SLC16A1 or SLC16A4 or SLC16A3 or SLC16A6 or SLC16A5 or SLC16A7 or SLC16A8
   Evidence: PMID 12739169

382. HMR_6050
   (R)-3-hydroxybutanoate [cytosol] + L-lactate [extracellular] <=> (R)-3-hydroxybutanoate [extracellular] + L-lactate [cytosol]
   Genes: SLC16A1 or SLC16A4 or SLC16A3 or SLC16A6 or SLC16A5 or SLC16A7 or SLC16A8
   Evidence: PMID 12739169

383. HMR_6052
   (R)-3-hydroxybutanoate [cytosol] + butyrate [extracellular] <=> (R)-3-hydroxybutanoate [extracellular] + butyrate [cytosol]
   Genes: SLC16A1 or SLC16A4 or SLC16A3 or SLC16A6 or SLC16A5 or SLC16A7 or SLC16A8
   Evidence: PMID 12739169

384. HMR_6053
   (R)-3-hydroxybutanoate [cytosol] + retinoate [extracellular] <=> (R)-3-hydroxybutanoate [extracellular] + retinoate [cytosol]
   Genes: SLC16A1 or SLC16A4 or SLC16A3 or SLC16A6 or SLC16A5 or SLC16A7 or SLC16A8
   Evidence: PMID 12739169

385. HMR_6005
   acetoacetate [cytosol] + retinoate [extracellular] <=> acetoacetate [extracellular] + retinoate [cytosol]
   Genes: SLC16A1 or SLC16A4 or SLC16A3 or SLC16A6 or SLC16A5 or SLC16A7 or SLC16A8
   Evidence: PMID 12739169

386. HMR_4976
   acetoacetate [extracellular] + H+ [extracellular] => acetoacetate [cytosol] + H+ [cytosol]
   Genes: SLC16A1 or SLC16A4 or SLC16A3 or SLC16A6 or SLC16A5 or SLC16A7 or SLC16A8
   Evidence: PMID 12107270, 12739169, 12829793, 17173541, 17245649, 18305372, 18375207, 8476015, 8557697, 9786900

387. HMR_6000
   acetoacetate [cytosol] + pyruvate [extracellular] <=> acetoacetate [extracellular] + pyruvate [cytosol]
   Genes: SLC16A1 or SLC16A4 or SLC16A3 or SLC16A6 or SLC16A5 or SLC16A7 or SLC16A8
   Evidence: PMID 12739169

388. HMR_6002
   acetoacetate [cytosol] + formate [extracellular] <=> acetoacetate [extracellular] + formate [cytosol]
   Genes: SLC16A1 or SLC16A4 or SLC16A3 or SLC16A6 or SLC16A5 or SLC16A7 or SLC16A8
   Evidence: PMID 12739169

389. HMR_6003
   acetoacetate [cytosol] + propanoate [extracellular] <=> acetoacetate [extracellular] + propanoate [cytosol]
   Genes: SLC16A1 or SLC16A4 or SLC16A3 or SLC16A6 or SLC16A5 or SLC16A7 or SLC16A8
   Evidence: PMID 12739169

390. HMR_6004
   acetoacetate [extracellular] + L-lactate [cytosol] <=> acetoacetate [cytosol] + L-lactate [extracellular]
   Genes: SLC16A1 or SLC16A4 or SLC16A3 or SLC16A6 or SLC16A5 or SLC16A7 or SLC16A8
   Evidence: PMID 12739169

391. HMR_6025
   acetoacetate [extracellular] + AKG [cytosol] <=> acetoacetate [cytosol] + AKG [extracellular]
   Genes: SLC16A1 or SLC16A4 or SLC16A3 or SLC16A6 or SLC16A5 or SLC16A7 or SLC16A8
   Evidence: PMID 12739169

392. HMR_6046
   acetoacetate [cytosol] + butyrate [extracellular] <=> acetoacetate [extracellular] + butyrate [cytosol]
   Genes: SLC16A1 or SLC16A4 or SLC16A3 or SLC16A6 or SLC16A5 or SLC16A7 or SLC16A8
   Evidence: PMID 12739169

393. HMR_0155
   butyrate [extracellular] <=> butyrate [cytosol]
   Genes: SLC27A1 or SLC27A4 or ENSMODG00000006483 or FABP5 or FABP6 or FABP1 or CD36 or ENSMODG00000017087 or SLC27A3 or FABP7 or FABP2 or LOC100026824

394. HMR_6019
   butyrate [cytosol] + pyruvate [extracellular] <=> butyrate [extracellular] + pyruvate [cytosol]
   Genes: SLC16A1 or SLC16A4 or SLC16A3 or SLC16A6 or SLC16A5 or SLC16A7 or SLC16A8
   Evidence: PMID 12739169

395. HMR_6027
   AKG [cytosol] + butyrate [extracellular] <=> AKG [extracellular] + butyrate [cytosol]
   Genes: SLC16A1 or SLC16A4 or SLC16A3 or SLC16A6 or SLC16A5 or SLC16A7 or SLC16A8
   Evidence: PMID 12739169

396. HMR_6023
   AKG [cytosol] + formate [extracellular] <=> AKG [extracellular] + formate [cytosol]
   Genes: SLC16A1 or SLC16A4 or SLC16A3 or SLC16A6 or SLC16A5 or SLC16A7 or SLC16A8
   Evidence: PMID 12739169

397. HMR_6024
   AKG [cytosol] + propanoate [extracellular] <=> AKG [extracellular] + propanoate [cytosol]
   Genes: SLC16A1 or SLC16A4 or SLC16A3 or SLC16A6 or SLC16A5 or SLC16A7 or SLC16A8
   Evidence: PMID 12739169

398. HMR_6026
   AKG [cytosol] + L-lactate [extracellular] <=> AKG [extracellular] + L-lactate [cytosol]
   Genes: SLC16A1 or SLC16A4 or SLC16A3 or SLC16A6 or SLC16A5 or SLC16A7 or SLC16A8
   Evidence: PMID 12739169

399. HMR_6028
   AKG [cytosol] + retinoate [extracellular] <=> AKG [extracellular] + retinoate [cytosol]
   Genes: SLC16A1 or SLC16A4 or SLC16A3 or SLC16A6 or SLC16A5 or SLC16A7 or SLC16A8
   Evidence: PMID 12739169

400. Transport of Kynurenic Acid
   AKG [cytosol] + 4-hydroxy-2-quinolinecarboxylic acid [extracellular] <=> 4-hydroxy-2-quinolinecarboxylic acid [cytosol] + AKG [extracellular]
   Genes: SLC22A6 or LOC100013146

401. Transport of Kynurenic Acid
   4-hydroxy-2-quinolinecarboxylic acid [extracellular] <=> 4-hydroxy-2-quinolinecarboxylic acid [cytosol]

402. Transport of 2-Oxoadipate by Alpha-Ketoglutarate Antiport, EC 3.1.1.4
   2-oxoadipate [cytosol] + AKG [extracellular] <=> AKG [cytosol] + 2-oxoadipate [extracellular]

403. HMR 9623
   AKG [cytosol] + dehydroepiandrosterone sulfate [extracellular] => AKG [extracellular] + dehydroepiandrosterone sulfate [cytosol]
   Genes: SLC22A7 or LOC100016419

404. Transport of Homovanillate by Oat3
   AKG [extracellular] + homovanillate [cytosol] <=> AKG [cytosol] + homovanillate [extracellular]
   Genes: LOC100013146
   Evidence: PMID 11967025, 12679720, 21865262

405. HMR 9624
   AKG [cytosol] + estrone 3-sulfate [extracellular] => AKG [extracellular] + estrone 3-sulfate [cytosol]
   Genes: SLC22A7 or LOC100016419

406. Transport of 3-Hydroxy-Glutarate, Extracellular, Antiport
   AKG [extracellular] + 3-Hydroxy-Glutarate [cytosol] <=> AKG [cytosol] + 3-Hydroxy-Glutarate [extracellular]
   Genes: LOC100013146

407. HMR_8022
   AKG [cytosol] + L-2-aminoadipate [mitochondria] <=> AKG [mitochondria] + L-2-aminoadipate [cytosol]
   Genes: SLC25A21

408. HMR_4237
   2-oxoadipate [cytosol] + AKG [mitochondria] <=> 2-oxoadipate [mitochondria] + AKG [cytosol]
   Genes: SLC25A21
   Evidence: PMID 14598172

409. HMR_4852
   AKG [cytosol] + malate [mitochondria] <=> AKG [mitochondria] + malate [cytosol]
   Genes: SLC25A11
   Evidence: PMID 14598172, 17173541, 18406340, 10585886, 4424886, 4441366, 5099217, 8329439

410. HMR_6286
   AKG [mitochondria] + citrate [cytosol] + H+ [cytosol] => AKG [cytosol] + citrate [mitochondria] + H+ [mitochondria]
   Genes: SLC25A1
   Evidence: PMID 14598172

411. HMR_6391
   AKG [cytosol] + GSH [mitochondria] <=> AKG [mitochondria] + GSH [cytosol]
   Genes: SLC25A11
   Evidence: PMID 15845418

412. HMR_6289
   AKG [mitochondria] + H+ [cytosol] + isocitrate [cytosol] => AKG [cytosol] + H+ [mitochondria] + isocitrate [mitochondria]
   Genes: SLC25A1
   Evidence: PMID 14598172

413. HMR_0713
   AKG [cytosol] + isocitrate [peroxisome] => AKG [peroxisome] + isocitrate [cytosol]
   Genes: HIF1A
   Evidence: PMID 16919238, 14598172, 18406340, 8132483, 17173541

414. HMR_7797
   AKG [cytosol] <=> AKG [peroxisome]

415. HMR_4972
   citrate [cytosol] + isocitrate [mitochondria] <=> citrate [mitochondria] + isocitrate [cytosol]
   Genes: SLC25A1
   Evidence: PMID 14598172

416. HMR 4964
   citrate [mitochondria] + H+ [mitochondria] + malate [cytosol] => citrate [cytosol] + H+ [cytosol] + malate [mitochondria]
   Genes: SLC25A1
   Evidence: PMID 14598172, 18406340, 8132483, 16919238, 17173541

417. HMR_4971
   citrate [mitochondria] + PEP [cytosol] <=> citrate [cytosol] + PEP [mitochondria]
   Genes: SLC25A1
   Evidence: PMID 14598172

418. HMR_6276
   cis-aconitate [cytosol] + citrate [mitochondria] <=> cis-aconitate [mitochondria] + citrate [cytosol]
   Genes: SLC25A1
   Evidence: PMID 14598172

419. HMR_6277
   cis-aconitate [cytosol] + isocitrate [mitochondria] <=> cis-aconitate [mitochondria] + isocitrate [cytosol]
   Genes: SLC25A1
   Evidence: PMID 14598172

420. HMR_6298
   cis-aconitate [mitochondria] + PEP [cytosol] <=> cis-aconitate [cytosol] + PEP [mitochondria]
   Genes: SLC25A1
   Evidence: PMID 14598172

421. HMR_6293
   AKG [mitochondria] + cis-aconitate [cytosol] + H+ [cytosol] => AKG [cytosol] + cis-aconitate [mitochondria] + H+ [mitochondria]
   Genes: SLC25A1
   Evidence: PMID 14598172

422. Mitochondrial Carrier (Mc) Tcdb:2.A.29.7.2
   AKG [cytosol] + isocitrate [mitochondria] <=> AKG [mitochondria] + isocitrate [cytosol]
   Genes: SLC25A1
   Evidence: PMID 14598172, 16919238, 17173541, 18406340, 8132483

423. Mitochondrial Carrier (Mc) Tcdb:2.A.29.7.2
   AKG [cytosol] + citrate [mitochondria] <=> AKG [mitochondria] + citrate [cytosol]
   Genes: SLC25A1
   Evidence: PMID 14598172, 16919238, 17173541, 18406340, 8132483

424. Mitochondrial Carrier (Mc) Tcdb:2.A.29.7.2
   AKG [cytosol] + cis-aconitate [mitochondria] <=> AKG [mitochondria] + cis-aconitate [cytosol]
   Genes: SLC25A1
   Evidence: PMID 14598172, 16919238, 17173541, 18406340, 8132483

425. HMR_6294
   cis-aconitate [cytosol] + H+ [cytosol] + succinate [mitochondria] => cis-aconitate [mitochondria] + H+ [mitochondria] + succinate [cytosol]
   Genes: SLC25A1
   Evidence: PMID 14598172

426. Mitochondrial Carrier (Mc) Tcdb:2.A.29.7.2
   cis-aconitate [mitochondria] + succinate [cytosol] <=> cis-aconitate [cytosol] + succinate [mitochondria]
   Genes: SLC25A1
   Evidence: PMID 14598172, 16919238, 17173541, 18406340, 8132483

427. HMR_6295
   cis-aconitate [cytosol] + H+ [cytosol] + malate [mitochondria] => cis-aconitate [mitochondria] + H+ [mitochondria] + malate [cytosol]
   Genes: SLC25A1
   Evidence: PMID 14598172

428. Mitochondrial Carrier (Mc) Tcdb:2.A.29.7.2
   cis-aconitate [mitochondria] + malate [cytosol] <=> cis-aconitate [cytosol] + malate [mitochondria]
   Genes: SLC25A1
   Evidence: PMID 14598172, 16919238, 17173541, 18406340, 8132483

429. HMR_6296
   cis-aconitate [cytosol] + H+ [cytosol] + oxalate [mitochondria] => cis-aconitate [mitochondria] + H+ [mitochondria] + oxalate [cytosol]
   Genes: SLC25A1
   Evidence: PMID 14598172

430. Mitochondrial Carrier (Mc) Tcdb:2.A.29.7.2
   cis-aconitate [mitochondria] + oxalate [cytosol] <=> cis-aconitate [cytosol] + oxalate [mitochondria]
   Genes: SLC25A1
   Evidence: PMID 14598172, 16919238, 17173541, 18406340, 8132483

431. Transport of Cis-Aconitate, Extracellular
   cis-aconitate [cytosol] + 3 Na+ [cytosol] <=> 3 Na+ [extracellular] + cis-aconitate [extracellular]

432. HMR_6288
   citrate [cytosol] + H+ [cytosol] + oxalate [mitochondria] => citrate [mitochondria] + H+ [mitochondria] + oxalate [cytosol]
   Genes: SLC25A1
   Evidence: PMID 14598172

433. Citratetransporter,mitochondrial
   citrate [mitochondria] => citrate [cytosol]

434. HMR_6287
   citrate [cytosol] + H+ [cytosol] + succinate [mitochondria] => citrate [mitochondria] + H+ [mitochondria] + succinate [cytosol]
   Genes: SLC25A1
   Evidence: PMID 14598172

435. Citrate Transport, Mitochondrial, EC 4.2.1.56
   citrate [cytosol] + malate [mitochondria] <=> citrate [mitochondria] + malate [cytosol]
   Genes: SLC25A1
   Evidence: PMID 14598172

436. Mitochondrial Carrier (Mc) Tcdb:2.A.29.7.2
   citrate [cytosol] + succinate [mitochondria] <=> citrate [mitochondria] + succinate [cytosol]
   Genes: SLC25A1
   Evidence: PMID 14598172, 16919238, 17173541, 18406340, 8132483

437. Mitochondrial Carrier (Mc) Tcdb:2.A.29.7.2
   citrate [mitochondria] + oxalate [cytosol] <=> citrate [cytosol] + oxalate [mitochondria]
   Genes: SLC25A1
   Evidence: PMID 14598172, 16919238, 17173541, 18406340, 8132483

438. HMR_6292
   H+ [cytosol] + isocitrate [cytosol] + oxalate [mitochondria] => H+ [mitochondria] + isocitrate [mitochondria] + oxalate [cytosol]
   Genes: SLC25A1
   Evidence: PMID 14598172

439. HMR_6297
   isocitrate [mitochondria] + PEP [cytosol] <=> isocitrate [cytosol] + PEP [mitochondria]
   Genes: SLC25A1
   Evidence: PMID 14598172

440. HMR_6290
   H+ [cytosol] + isocitrate [cytosol] + succinate [mitochondria] => H+ [mitochondria] + isocitrate [mitochondria] + succinate [cytosol]
   Genes: SLC25A1
   Evidence: PMID 14598172

441. Mitochondrial Carrier (Mc) Tcdb:2.A.29.7.2
   isocitrate [mitochondria] + malate [cytosol] <=> isocitrate [cytosol] + malate [mitochondria]
   Genes: SLC25A1
   Evidence: PMID 14598172, 16919238, 17173541, 18406340, 8132483

442. HMR_6291
   H+ [cytosol] + isocitrate [cytosol] + malate [mitochondria] => H+ [mitochondria] + isocitrate [mitochondria] + malate [cytosol]
   Genes: SLC25A1
   Evidence: PMID 14598172

443. Mitochondrial Carrier (Mc) Tcdb:2.A.29.7.2
   isocitrate [mitochondria] + succinate [cytosol] <=> isocitrate [cytosol] + succinate [mitochondria]
   Genes: SLC25A1
   Evidence: PMID 14598172, 16919238, 17173541, 18406340, 8132483

444. HMR_6986
   isocitrate [cytosol] <=> isocitrate [peroxisome]

445. Mitochondrial Carrier (Mc) Tcdb:2.A.29.7.2
   isocitrate [mitochondria] + oxalate [cytosol] <=> isocitrate [cytosol] + oxalate [mitochondria]
   Genes: SLC25A1
   Evidence: PMID 14598172, 16919238, 17173541, 18406340, 8132483

446. Transport of Isocitrate
   isocitrate [extracellular] <=> isocitrate [cytosol]

447. HMR_4855
   fumarate [cytosol] + malate [mitochondria] <=> fumarate [mitochondria] + malate [cytosol]
   Genes: SLC25A11
   Evidence: PMID 14598172, 17173541, 18406340, 10585886, 4424886, 4441366, 5099217, 8329439

448. Transport Reaction for Malate
   malate [peroxisome] <=> malate [cytosol]
   Evidence: PMID 17173541

449. Transport of L-Malate
   malate [extracellular] <=> malate [cytosol]

450. HMR_3949
   malate [mitochondria] + OAA [cytosol] => malate [cytosol] + OAA [mitochondria]

451. HMR_6987
   succinate [cytosol] <=> succinate [peroxisome]

452. HMR_6531
   2 chloride [extracellular] + oxalate [cytosol] => 2 chloride [cytosol] + oxalate [extracellular]
   Genes: SLC26A6

453. HMR_7902
   2 HCO3- [cytosol] + oxalate [extracellular] => 2 HCO3- [extracellular] + oxalate [cytosol]
   Genes: SLC26A1 or SLC26A3 or SLC26A2

454. Transport of Phosphoenolpyruvate, EC 1.5.1.2
   HCO3- [extracellular] + PEP [cytosol] <=> HCO3- [cytosol] + PEP [extracellular]

455. HMR_1914
   HCO3- [cytosol] + sulfate [extracellular] => HCO3- [extracellular] + sulfate [cytosol]
   Genes: SLC26A9 or SLC26A11 or SLC26A1 or SLC26A7 or SLC26A8 or SLC26A3 or SLC26A2
   Evidence: PMID 12759755

456. Folate Transport by OATP
   folate [extracellular] + HCO3- [cytosol] <=> folate [cytosol] + HCO3- [extracellular]
   Genes: SLCO1A2 or LOC100011628 or LOC100618576 or LOC100011666

457. Folate Transport by Oats
   folate [extracellular] + sulfate [cytosol] <=> folate [cytosol] + sulfate [extracellular]
   Genes: SLC22A7 or LOC100016419 or LOC100013146